Organism: Vaccinium macrocarpon
Source: MapMan bin assignment (PLAZA 5.0)

Rad54-like group (2):
vmacro10381, vmacro19498

SSO1653-like group (8):
vmacro06901 vmacro12325 vmacro02676 vmacro00212 vmacro23146 vmacro00213 vmacro13750 vmacro23048

Rad5/16-like group (5):
vmacro15882, vmacro08449, vmacro12195, vmacro03832, vmacro08997

SMARCAL1-like group (2):
vmacro17585, vmacro17583

MapMan bin: Chromatin organisation > nucleosome remodeling > other chromatin remodeling activities
Identifier: 12.4.8
Parent bin: Chromatin organisation > nucleosome remodeling
Child terms with annotated genes: Chromatin organisation > nucleosome remodeling > other chromatin remodeling activities > Rad54-like group (2); Chromatin organisation > nucleosome remodeling > other chromatin remodeling activities > SSO1653-like group (8); Chromatin organisation > nucleosome remodeling > other chromatin remodeling activities > Rad5/16-like group (5); Chromatin organisation > nucleosome remodeling > other chromatin remodeling activities > SMARCAL1-like group (2)
